Organism: Aethionema arabicum
Source: PlantRegMap
Method: promoter motif matches that lie in conserved elements or pass the FunTFBS conservation filter

Targets with a functional binding site (FunTFBS) (476):
AA31G00884, AA7G00049, AA18G00188, AA32G01100, AA53G00477, AA26G00310, AA40G00558, AA96G00161, AA38G00039, AA112G00003, AA2G00079, AA18G00014, AA31G00449, AA18G00186, AA23G00014, AA40G00569, AA52G00040, AA87G00088, AA26G00581, AA15G00023, AA26G00072, AA4G00317, AA19G00077, AA29G00044, AA65G00105,
AA118G00057, AA19G00052, AA39G00793, AA96G00133, AA5G00066, AA26G00426, AA18G00102, AA61G00082, AA7G00017, AA39G00198, AA53G01131, AA61G00634, AA1034G00001, AA4G00256, AA39G00480, AA31G00379, AA30G00168, AA21G00538, AA26G00173, AA32G01088, AA26G00211, AA6G00231, AA53G01040, AA18G00189, AA29G00221,
AA57G00027, AA40G00505, AA61G00568, AA40G00266, AA23G00083, AA61G00061, AA19G00419, AA30G00257, AA61G00670, AA26G00821, AA33G00299, AA39G00489, AA61G00394, AA16G00070, AA115G00003, AA87G00376, AA21G00217, AA87G00386, AA4G00116, AA11G00017, AA1G00122, AA32G00414, AA46G00181, AA26G00626, AA102G00264,
AA39G00012, AA87G00075, AA53G00890, AA54G00045, AA96G00111, AA44G00335, AA61G00159, AA29G00302, AA31G00131, AA60G00072, AA21G00533, AA42G00048, AA42G00043, AA10G00247, AA102G00123, AA29G00237, AA3G00233, AA44G00357, AA16G00081, AA3G00264, AA30G00101, AA65G00361, AA7G00090, AA33G00094, AA118G00027,
AA54G00401, AA26G00758, AA8G00231, AA52G00006, AA21G00427, AA26G00235, AA14G00031, AA39G00188, AA40G00388, AA16G00084, AA26G00390, AA32G01163, AA15G00132, AA44G00193, AA128G00001, AA26G00384, AA60G00099, AA44G00582, AA7G00089, AA38G00047, AA26G00229, AA18G00101, AA3G00133, AA40G00146, AA32G00401,
AA36G00019, AA6G00242, AA19G00113, AA10G00171, AA123G00027, AA102G00084, AA751G00004, AA123G00096, AA39G00217, AA21G00263, AA18G00116, AA32G00436, AA288G00005, AA46G00104, AA45G00012, AA21G00322, AA169G00009, AA29G00313, AA26G00273, AA87G00392, AA8G00159, AA3G00163, AA39G00235, AA26G00124, AA31G00712,
AA32G00334, AA14G00037, AA8G00267, AA53G00942, AA19G00051, AA38G00112, AA42G00045, AA39G00199, AA93G00192, AA191G00001, AA39G00226, AA4G00020, AA60G00129, AA53G01113, AA56G00052, AA10G00364, AA4G00241, AA8G00066, AA44G00008, AA32G00862, AA136G00007, AA19G00112, AA32G00218, AA25G00041, AA5G00150,
AA46G00097, AA9G00177, AA102G00228, AA198G00026, AA60G00279, AA26G00757, AA27G00183, AA26G00442, AA61G00669, AA44G00281, AA5G00286, AA93G00123, AA32G00719, AA69G00051, AA30G00094, AA40G00236, AA46G00202, AA18G00217, AA18G00119, AA44G00194, AA32G00379, AA33G00255, AA21G00012, AA11G00037, AA814G00003,
AA31G00869, AA39G00625, AA6G00345, AA54G00036, AA26G00820, AA215G00003, AA30G00365, AA32G00755, AA19G00147, AA11G00066, AA19G00438, AA40G00141, AA53G00602, AA40G00516, AA20G00032, AA31G00408, AA6G00225, AA32G00419, AA26G00264, AA14G00103, AA53G01328, AA39G00468, AA57G00185, AA15G00022, AA37G00191,
AA47G00002, AA10G00316, AA118G00064, AA30G00180, AA19G00404, AA2G00205, AA32G00217, AA60G00054, AA89G00040, AA28G00035, AA31G00890, AA123G00066, AA399G00003, AA40G00173, AA39G00195, AA6G00031, AA31G00236, AA11G00094, AA78G00007, AA32G00119, AA152G00001, AA26G00389, AA8G00237, AA61G00353, AA53G00532,
AA75G00049, AA31G00075, AA46G00193, AA33G00353, AA102G00235, AA44G00275, AA30G00358, AA26G00249, AA81G00067, AA31G00411, AA37G00192, AA29G00061, AA246G00009, AA68G00049, AA64G00022, AA21G00261, AA93G00250, AA89G00036, AA2G00176, AA18G00138, AA62G00001, AA32G00430, AA19G00223, AA87G00248, AA46G00192,
AA71G00019, AA6G00349, AA62G00081, AA877G00001, AA29G00143, AA53G00592, AA9G00144, AA39G00165, AA25G00129, AA19G00174, AA26G00393, AA4G00318, AA54G00046, AA61G00575, AA79G00014, AA26G00427, AA21G00363, AA33G00181, AA198G00025, AA39G00526, AA8G00045, AA7G00058, AA21G00410, AA32G00267, AA21G00407,
AA93G00042, AA32G00221, AA31G00770, AA57G00028, AA3G00138, AA10G00187, AA46G00105, AA21G00047, AA394G00010, AA211G00003, AA93G00041, AA32G00756, AA19G00096, AA60G00222, AA23G00104, AA63G00044, AA15G00141, AA26G00125, AA89G00035, AA18G00099, AA40G00360, AA60G00025, AA144G00002, AA71G00002, AA30G00183,
AA32G00133, AA394G00011, AA28G00002, AA54G00418, AA20G00046, AA102G00033, AA57G00306, AA32G00563, AA31G00517, AA53G01130, AA2G00147, AA46G00121, AA53G01373, AA2G00146, AA6G00266, AA61G00594, AA32G00524, AA8G00067, AA13G00081, AA15G00140, AA39G00733, AA61G00062, AA44G00418, AA31G00124, AA32G00335,
AA134G00044, AA32G00545, AA63G00046, AA1G00095, AA40G00547, AA89G00039, AA44G00554, AA39G00393, AA44G00234, AA104G00005, AA11G00048, AA39G00276, AA19G00322, AA70G00030, AA14G00008, AA19G00357, AA29G00265, AA57G00211, AA31G00503, AA1G00161, AA19G00162, AA21G00532, AA32G00748, AA39G00386, AA2G00084,
AA32G00497, AA53G00937, AA39G00262, AA87G00345, AA65G00153, AA8G00293, AA16G00026, AA31G00231, AA53G01304, AA55G00006, AA40G00130, AA22G00085, AA248G00001, AA26G00388, AA103G00014, AA102G00315, AA8G00017, AA55G00020, AA31G00076, AA44G00406, AA398G00002, AA93G00098, AA87G00084, AA39G00304, AA29G00070,
AA54G00174, AA19G00146, AA9G00032, AA4G00257, AA31G00376, AA30G00107, AA31G00299, AA61G00105, AA20G00064, AA10G00237, AA40G00627, AA27G00022, AA12G00050, AA20G00069, AA39G00275, AA57G00228, AA53G00330, AA157G00002, AA200G00007, AA32G00279, AA217G00003, AA26G00514, AA53G00263, AA38G00102, AA9G00031,
AA26G00575, AA32G00839, AA6G00267, AA61G00089, AA32G00128, AA15G00127, AA30G00007, AA304G00010, AA65G00111, AA8G00230, AA27G00204, AA37G00163, AA57G00347, AA33G00093, AA53G00317, AA46G00025, AA19G00159, AA26G00387, AA54G00352, AA31G00553, AA15G00209, AA39G00095, AA53G00898, AA53G01107, AA30G00338,
AA1G00066, AA18G00054, AA12G00065, AA32G00092, AA44G00422, AA26G00236, AA19G00313, AA93G00193, AA26G00621, AA19G00062, AA102G00251, AA31G00375, AA31G00765, AA87G00391, AA26G00399, AA8G00292, AA31G00435, AA93G00124, AA260G00006, AA31G00883, AA21G00441, AA15G00157, AA25G00058, AA87G00208, AA31G00710,
AA4G00115

Targets with a motif in a conserved element (506):
AA102G00023, AA102G00109, AA108G00004, AA10G00146, AA10G00155, AA10G00298, AA10G00315, AA10G00333, AA10G00373, AA10G00374, AA10G00383, AA10G00477, AA110G00013, AA118G00066, AA11G00030, AA11G00036, AA11G00144, AA123G00054, AA123G00129, AA12G00012, AA12G00013, AA12G00047, AA12G00097, AA12G00194, AA12G00209,
AA131G00066, AA136G00002, AA139G00004, AA13G00042, AA13G00046, AA13G00126, AA149G00011, AA1538G00001, AA15G00095, AA15G00158, AA15G00173, AA15G00279, AA161G00005, AA16G00005, AA17G00036, AA17G00101, AA18G00059, AA18G00085, AA18G00086, AA18G00144, AA18G00145, AA18G00182, AA18G00196, AA18G00202, AA18G00215,
AA18G00231, AA19G00256, AA19G00259, AA19G00264, AA19G00265, AA19G00273, AA19G00420, AA19G00422, AA1G00037, AA215G00005, AA218G00009, AA21G00050, AA21G00051, AA21G00061, AA21G00067, AA21G00129, AA21G00248, AA21G00255, AA21G00313, AA21G00326, AA21G00335, AA21G00395, AA21G00461, AA21G00471, AA21G00472,
AA21G00498, AA21G00499, AA221G00010, AA228G00018, AA22G00045, AA231G00002, AA231G00013, AA23G00087, AA246G00008, AA25G00013, AA25G00030, AA25G00052, AA25G00089, AA25G00100, AA25G00101, AA25G00114, AA26G00074, AA26G00076, AA26G00083, AA26G00090, AA26G00115, AA26G00123, AA26G00139, AA26G00165, AA26G00169,
AA26G00171, AA26G00199, AA26G00268, AA26G00286, AA26G00309, AA26G00408, AA26G00416, AA26G00441, AA26G00475, AA26G00502, AA26G00506, AA26G00567, AA26G00671, AA26G00703, AA26G00708, AA26G00747, AA26G00766, AA26G00822, AA27G00028, AA27G00069, AA27G00194, AA27G00218, AA29G00025, AA29G00072, AA29G00103,
AA29G00121, AA29G00122, AA29G00154, AA29G00163, AA29G00213, AA29G00214, AA29G00217, AA29G00226, AA29G00240, AA29G00261, AA29G00336, AA2G00004, AA2G00044, AA2G00148, AA2G00149, AA303G00008, AA304G00006, AA30G00020, AA30G00021, AA30G00080, AA30G00081, AA30G00099, AA30G00100, AA30G00103, AA30G00158,
AA30G00182, AA30G00187, AA30G00198, AA30G00202, AA30G00223, AA30G00276, AA30G00328, AA30G00336, AA30G00371, AA310G00004, AA3165G00003, AA31G00023, AA31G00104, AA31G00122, AA31G00173, AA31G00175, AA31G00183, AA31G00194, AA31G00259, AA31G00264, AA31G00267, AA31G00279, AA31G00341, AA31G00352, AA31G00359,
AA31G00364, AA31G00405, AA31G00406, AA31G00407, AA31G00421, AA31G00477, AA31G00506, AA31G00626, AA31G00642, AA31G00643, AA31G00729, AA31G00753, AA31G00754, AA31G00755, AA31G00764, AA31G00865, AA31G00875, AA31G00879, AA31G00885, AA321G00003, AA32G00084, AA32G00126, AA32G00193, AA32G00230, AA32G00245,
AA32G00246, AA32G00247, AA32G00316, AA32G00326, AA32G00357, AA32G00405, AA32G00464, AA32G00475, AA32G00520, AA32G00530, AA32G00565, AA32G00566, AA32G00579, AA32G00603, AA32G00637, AA32G00672, AA32G00682, AA32G00861, AA32G00880, AA32G00882, AA32G00991, AA32G01068, AA32G01069, AA32G01096, AA32G01147,
AA32G01150, AA32G01198, AA336G00003, AA33G00073, AA33G00084, AA33G00085, AA33G00125, AA33G00223, AA35G00009, AA35G00038, AA36G00053, AA37G00125, AA37G00143, AA38G00005, AA38G00010, AA38G00011, AA38G00029, AA38G00037, AA38G00097, AA39G00022, AA39G00150, AA39G00204, AA39G00205, AA39G00252, AA39G00258,
AA39G00259, AA39G00283, AA39G00357, AA39G00384, AA39G00385, AA39G00417, AA39G00448, AA39G00497, AA39G00550, AA39G00554, AA39G00682, AA39G00713, AA39G00781, AA3G00023, AA3G00041, AA3G00060, AA3G00065, AA3G00216, AA40G00087, AA40G00150, AA40G00218, AA40G00299, AA40G00379, AA40G00400, AA40G00418,
AA40G00439, AA40G00447, AA40G00654, AA40G00656, AA41G00046, AA42G00019, AA42G00037, AA430G00002, AA43G00091, AA43G00102, AA44G00042, AA44G00190, AA44G00203, AA44G00223, AA44G00253, AA44G00272, AA44G00277, AA44G00334, AA44G00493, AA44G00494, AA44G00495, AA44G00517, AA44G00547, AA44G00575, AA44G00600,
AA44G00610, AA44G00653, AA44G00684, AA44G00704, AA464G00002, AA46G00067, AA46G00110, AA46G00119, AA46G00134, AA46G00215, AA46G00216, AA47G00003, AA47G00038, AA49G00048, AA4G00019, AA4G00025, AA4G00066, AA4G00068, AA4G00144, AA4G00151, AA4G00153, AA4G00212, AA4G00214, AA4G00224, AA4G00246,
AA4G00262, AA4G00331, AA50G00063, AA50G00064, AA52G00017, AA53G00007, AA53G00023, AA53G00049, AA53G00254, AA53G00313, AA53G00314, AA53G00383, AA53G00433, AA53G00434, AA53G00478, AA53G00516, AA53G00623, AA53G00863, AA53G00896, AA53G00923, AA53G01016, AA53G01093, AA53G01094, AA53G01136, AA53G01154,
AA53G01180, AA53G01210, AA53G01294, AA53G01324, AA53G01337, AA53G01366, AA53G01402, AA54G00004, AA54G00038, AA54G00051, AA54G00089, AA54G00186, AA54G00187, AA54G00234, AA54G00250, AA54G00356, AA54G00376, AA55G00009, AA55G00010, AA55G00063, AA56G00007, AA56G00010, AA57G00031, AA57G00032, AA57G00046,
AA57G00066, AA57G00165, AA57G00175, AA57G00329, AA57G00357, AA57G00428, AA57G00432, AA57G00472, AA57G00488, AA57G00491, AA57G00498, AA57G00506, AA593G00002, AA59G00020, AA5G00012, AA5G00072, AA5G00073, AA5G00119, AA5G00130, AA5G00190, AA5G00253, AA5G00261, AA5G00270, AA60G00001, AA60G00002,
AA60G00009, AA60G00023, AA60G00153, AA60G00168, AA60G00211, AA60G00226, AA61G00053, AA61G00081, AA61G00088, AA61G00156, AA61G00225, AA61G00227, AA61G00248, AA61G00300, AA61G00467, AA61G00487, AA61G00489, AA61G00503, AA61G00544, AA61G00561, AA61G00645, AA61G00652, AA61G00687, AA65G00046, AA65G00089,
AA65G00186, AA65G00192, AA65G00242, AA65G00251, AA65G00262, AA65G00277, AA65G00284, AA65G00303, AA66G00022, AA68G00053, AA6G00057, AA6G00235, AA6G00236, AA6G00271, AA6G00277, AA6G00287, AA6G00329, AA704G00001, AA71G00003, AA72G00012, AA72G00028, AA74G00012, AA74G00013, AA75G00001, AA77G00025,
AA77G00026, AA77G00031, AA78G00026, AA78G00027, AA78G00037, AA78G00038, AA79G00048, AA7G00042, AA7G00054, AA7G00070, AA7G00086, AA7G00107, AA7G00144, AA83G00024, AA84G00015, AA85G00018, AA87G00080, AA87G00098, AA87G00099, AA87G00118, AA87G00124, AA87G00265, AA87G00276, AA87G00347, AA89G00006,
AA8G00007, AA8G00011, AA8G00130, AA8G00141, AA8G00161, AA8G00192, AA8G00223, AA8G00276, AA8G00337, AA8G00340, AA8G00343, AA8G00361, AA8G00364, AA92G00003, AA93G00104, AA93G00126, AA93G00136, AA93G00156, AA93G00205, AA93G00216, AA96G00024, AA96G00068, AA96G00089, AA96G00122, AA96G00134,
AA96G00147, AA96G00164, AA9G00037, AA9G00081, AA9G00086, AA9G00200

Regulon: AA210G00005 targets
